Lysine degradation - Paracidovorax citrulli
KEGG pathway aav00310
Organism: Paracidovorax citrulli (Prokaryotes > Bacteria > Betaproteobacteria > Paracidovorax)
Derived from the reference map by orthology, which does not show that the pathway is active here.
Class: Metabolism > Amino acid metabolism

Reactions
  5-Aminopentanoate <=> 5-Oxopentanoate. 5-Aminopentanoate + 2-Oxoglutarate <=> 5-Oxopentanoate + L-Glutamate (R02274, EC 2.6.1.48). Catalysed by 4-aminobutyrate aminotransferase / (S)-3-amino-2-methylpropionate transaminase / 5-aminovalerate transaminase: Aave_4333.
  5-Oxopentanoate <=> Glutarate. 5-Oxopentanoate + NAD+ + H2O <=> Glutarate + NADH + H+ (R02401, EC 1.2.1.20). Catalysed by succinate-semialdehyde dehydrogenase / glutarate-semialdehyde dehydrogenase: Aave_1365, Aave_2081, Aave_2192.
  Glutarate => Glutaryl-CoA. Glutarate + Succinyl-CoA <=> Glutaryl-CoA + Succinate (R13035, EC 2.8.3.-). Catalysed by glutaryl-CoA transferase: Aave_1981.
  Glutaryl-CoA => Crotonoyl-CoA. Glutaryl-CoA + Electron-transferring flavoprotein <=> Crotonoyl-CoA + Reduced electron-transferring flavoprotein + CO2 (R02488, EC 1.3.8.6). Catalysed by glutaryl-CoA dehydrogenase: Aave_1982.
  Crotonoyl-CoA => (S)-3-Hydroxybutanoyl-CoA. (S)-3-Hydroxybutanoyl-CoA <=> Crotonoyl-CoA + H2O (R03026, EC 4.2.1.17). Catalysed by enoyl-CoA hydratase: Aave_0882.
  Acetoacetyl-CoA => Acetyl-CoA. 2 Acetyl-CoA <=> CoA + Acetoacetyl-CoA (R00238, EC 2.3.1.9). Catalysed by acetyl-CoA C-acetyltransferase: Aave_0031, Aave_2478, Aave_4368.
  Delta1-Piperideine-2-carboxylate => L-Pipecolate. L-Pipecolate + NADP+ <=> Delta1-Piperideine-2-carboxylate + NADPH + H+ (R02203, EC 1.5.1.1). Catalysed by 1-piperideine-2-carboxylate/1-pyrroline-2-carboxylate reductase [NAD(P)H]: Aave_3400.
  [Dihydrolipoyllysine-residue succinyltransferase] S-glutaryldihydrolipoyllysine => Glutaryl-CoA. Glutaryl-CoA + Enzyme N6-(dihydrolipoyl)lysine <=> CoA + [Dihydrolipoyllysine-residue succinyltransferase] S-glutaryldihydrolipoyllysine (R02571, EC 2.3.1.61). Catalysed by 2-oxoglutarate dehydrogenase E2 component (dihydrolipoamide succinyltransferase): Aave_3247.
  Enzyme N6-(dihydrolipoyl)lysine => Enzyme N6-(lipoyl)lysine. Enzyme N6-(dihydrolipoyl)lysine + NAD+ <=> Enzyme N6-(lipoyl)lysine + NADH + H+ (R07618, EC 1.8.1.4). Catalysed by dihydrolipoyl dehydrogenase: Aave_2433, Aave_2464, Aave_3246.
  Delta1-Piperideine-2-carboxylate => L-Pipecolate. L-Pipecolate + NAD+ <=> Delta1-Piperideine-2-carboxylate + NADH + H+ (R02201, EC 1.5.1.1). Catalysed by 1-piperideine-2-carboxylate/1-pyrroline-2-carboxylate reductase [NAD(P)H]: Aave_3400.
  4-Trimethylammoniobutanal => 4-Trimethylammoniobutanoate. 4-Trimethylammoniobutanal + NAD+ + H2O <=> 4-Trimethylammoniobutanoate + NADH + H+ (R03283, EC 1.2.1.3). Catalysed by aldehyde dehydrogenase (NAD+): Aave_2664, Aave_2805.
